Collagen biosynthesis in Caenorhabditis elegans
Subsystem of iCEL1273 (Mouse-GEM), a genome-scale metabolic model of Caenorhabditis elegans. It holds 9 reactions and 20 genes.

1. Procollagen synthesis (unmodified protein)
   0.324 ATP + 2.324 H2O + 2 GTP + 0.022921 L-Tyrosyl-tRNA(Tyr) + 0.017249 L-Methionyl-tRNA (Met) + 0.051072 L-Seryl-tRNA(Ser) + 0.049284 L-Aspartyl-tRNA(Asp) + 0.195952 Glycyl-tRNA(Gly) + 0.167533 L-Prolyl-tRNA(Pro) + 0.027047 L-Cysteinyl-tRNA(Cys) + 0.049537 L-Glutamyl-tRNA(Glu) + 0.046288 L-Glutaminyl-tRNA(Gln) + 0.033015 L-Asparaginyl-tRNA(Asn) + 0.048116 L-Arginyl-tRNA(Arg) + 0.004785 L-Tryptophanyl-tRNA(Trp) + 0.017276 L-Phenylalanyl-tRNA(Phe) + 0.014203 L-Histidyl-tRNA(His) + 0.042924 L-Threonyl-tRNA(Thr) + 0.033232 L-Leucyl-tRNA(Leu) + 0.027694 L-Isoleucyl-tRNA(Ile) + 0.036365 L-Lysine-tRNA (Lys) + 0.072072 L-Alanyl-tRNA(Ala) + 0.043435 L-Valyl-tRNA(Val) => 0.324 ADP + 2.324 H+ + 2.324 Phosphate + 2 GDP + 0.006239 Procollagen L-lysine (to be modified) + 0.022921 tRNA(Tyr) + 0.017249 tRNA(Met) + 0.051072 tRNA(Ser) + 0.049284 tRNA(Asp) + 0.195952 tRNA(Gly) + 0.167533 tRNA(Pro) + 0.027047 tRNA(Cys) + 0.049537 tRNA (Glu) + 0.046288 tRNA(Gln) + 0.033015 tRNA(Asn) + 0.048116 tRNA(Arg) + 0.004785 tRNA(Trp) + 0.017276 tRNA(Phe) + 0.014203 tRNA(His) + 0.042924 tRNA(Thr) + 0.033232 tRNA(Leu) + 0.027694 tRNA(Ile) + 0.036365 tRNA(Lys) + 0.072072 tRNA(Ala) + 0.043435 tRNA(Val) + 0.072079 Procollagen L-proline (to be modified) + 0.921682 Procollagen (unmodified portion)  (cytosol)
   Genes: NA
   Note: GENE_LIST:
Equation: [c] : (2.0) gtp + (0.324) atp + (2.324) h2o + (0.072072) alatrna + (0.048116) argtrna + (0.033015) asntrna + (0.049284) asptrna + (0.027047) cystrna + (0.049537) glutrna + (0.046288) glntrna + (0.195952) glytrna + (0.014203) histrna + (0.027694) iletrna + (0.033232) leutrna + (0.036365) lystrna + (0.017249) mettrna + (0.017276) phetrna + (0.167533) protrna + (0.051072) sertrna + (0.042924) thrtrna + (0.004785) trptrna + (0.022921) tyrtrna + (0.043435) valtrna = (0.921682) pcollg_rest + (0.006239) pcollglys + (0.072079) pcollgpro + (2.0) gdp + (0.324) adp + (2.324) h + (2.3

2. Procollagen-L-proline,2-oxoglutarate:oxygen oxidoreductase (4-hydroxylating)
   2-Oxoglutarate + O2 + Procollagen L-proline (to be modified) => CO2 + Succinate + Procollagen trans-4-hydroxy-L-proline  (cytosol)
   Genes: C14E2.4 or Y43F8B.19 or dpy-18 or phy-2 or phy-3 or phy-4
   Note: GENE_LIST: phy-4; phy-3; phy-2; Y43F8B.19; dpy-18; C14E2.4
Equation: [c] : akg + o2 + pcollgpro = pcollg4hpro + co2 + succ

3. Protein lysine,2-oxoglutarate:oxygen oxidoreductase (5-hydroxylating)
   2-Oxoglutarate + O2 + Procollagen L-lysine (to be modified) <=> CO2 + Procollagen 5-hydroxy-L-lysine + Succinate  (cytosol)
   Genes: let-268
   Note: GENE_LIST: let-268
Equation: [c] : akg + o2 + pcollglys = co2 + pcollg5hlys + succ

4. Procollagen synthesis (modified protein)
   0.006239 Procollagen 5-hydroxy-L-lysine + 0.072079 Procollagen trans-4-hydroxy-L-proline + 0.921682 Procollagen (unmodified portion) => Procollagen (modified protein)  (cytosol)
   Genes: NA
   Note: GENE_LIST:
Equation: [c] : (0.921682) pcollg_rest + (0.006239) pcollg5hlys + (0.072079) pcollg4hpro = pcollg_mod

5. Procollagen registration
   Procollagen (modified protein) => Procollagen (with di-Sulfide bridges for registration)  (cytosol)
   Genes: pdi-1 or pdi-2 or pdi-3 or pdi-6 or C14B9.2 or M04D5.1 or Y49E10.4 or ZK973.11
   Note: GENE_LIST: pdi-3; pdi-2; pdi-1; pdi-6; C14B9.2; M04D5.1; Y49E10.4; ZK973.11
Equation: [c] : pcollg_mod = pcollg_diS

6. Procollagen trimerization
   3 Procollagen (with di-Sulfide bridges for registration) => Procollagen (trimerized)  (cytosol)
   Genes: TBD
   Note: GENE_LIST:
Equation: [c] : (3) pcollg_diS = pcollg_tri

7. Tropocollagen formation
   Procollagen (trimerized) => 0.99814 Tropocollagen + 0.00186 Tropocollagen L-tyrosine (to be cross-linked)  (cytosol)
   Genes: dpy-31 and bli-4
   Note: GENE_LIST: dpy-31; bli-4
Equation: [c] : pcollg_tri = (0.99814) tropcollg_rest + (0.00186) tropcollgtyr

8. Collagen formation
   0.99814 Tropocollagen + 0.00186 Tropocollagen L-tyrosine (cross-linked) => Collagen  (cytosol)
   Genes: NA
   Note: GENE_LIST:
Equation: [c] : (0.99814) tropcollg_rest + (0.00186) tropcollgtyrX = collg

9. Tropocollagen crosslinking by dual oxidase
   H+ + Nicotinamide adenine dinucleotide phosphate - reduced + O2 + 2 Tropocollagen L-tyrosine (to be cross-linked) => 2 H2O + Nicotinamide adenine dinucleotide phosphate + 2 Tropocollagen L-tyrosine (cross-linked)  (cytosol)
   Genes: bli-3
   Note: GENE_LIST: bli-3
Equation: [c] : (2) tropcollgtyr + nadph + h + o2 = (2) tropcollgtyrX + nadp + (2) h2o